Glutathione metabolism in Paenibacillus catalpae

Class: Sulfur metabolism. Proteins placed by automatic annotation (unreviewed entries).

Member: glutathione gamma-glutamate hydrolase (EC 3.4.19.13); gamma-glutamyltransferase (EC 2.3.2.2). Genes: SAMN05216378_5550 (A0A1I2GZ41)
  an S-substituted glutathione + H2O = an S-substituted L-cysteinylglycine + L-glutamate [RHEA:59468]
  an N-terminal (5-L-glutamyl)-[peptide] + an alpha-amino acid = 5-L-glutamyl amino acid + an N-terminal L-alpha-aminoacyl-[peptide] [RHEA:23904]
  glutathione + H2O = L-cysteinylglycine + L-glutamate [RHEA:28807]
